MapMan bin: Cell wall organisation > cell wall proteins > hydroxyproline-rich glycoprotein activities > arabinogalactan-protein activities > arabinogalactan protein glycosylation > hydroxyproline-O-galactosyltransferase (HPGT)
Species: Carpinus fangiana
Database: MapMan bin assignment (PLAZA 5.0)
Identifier: 21.4.1.1.5.2
Parent bin: Cell wall organisation > cell wall proteins > hydroxyproline-rich glycoprotein activities > arabinogalactan-protein activities > arabinogalactan protein glycosylation

Genes assigned to this bin (2):
- Cfa012866
- Cfa016351
